EMBL GEMs Gemmobacter nectariphilus DSM 15620: Glycine and Serine Metabolism
Organism: Gemmobacter nectariphilus DSM 15620
10 reactions and 13 genes.
The model file names no subsystems; reactions are grouped by the subsystem or pathway that their identifiers have in BiGG, VMH, KEGG or MetaCyc, so a group may be only a fragment of its pathway.

reaction | equation | compartment | EC | gene rule | PMID
Alanine glyoxylate aminotransferase  irreversible | L-Alanine + Glyoxylate <-> Glycine + Pyruvate | cytosol | 2.6.1.44 | WP_028029773.1 | -
Glycine hydroxymethyltransferase, reversible | L-Serine + 5,6,7,8-Tetrahydrofolate <-> Glycine + H2O + 5,10-Methylenetetrahydrofolate | cytosol | 2.1.2.1 | WP_028028778.1 | -
Glycine C-acetyltransferase | Acetyl-CoA + Glycine <-> L-2-Amino-3-oxobutanoate + CoA | cytosol | 2.3.1.37 | - | -
Glycerate kinase | ATP + (R)-Glycerate -> D-Glycerate 2-phosphate + ADP + H+ | cytosol | 2.7.1.31 | WP_028028724.1 | -
Phosphoglycerate dehydrogenase | 3-Phospho-D-glycerate + NAD+ -> 3-Phosphohydroxypyruvate + H+ + NADH | cytosol | 1.1.1.95 | WP_028029081.1 or WP_028029434.1 or WP_028031091.1 | -
Phosphoserine transaminase | 3-Phosphohydroxypyruvate + L-Glutamate -> 2-Oxoglutarate + O-Phospho-L-serine | cytosol | 2.6.1.52 | WP_028029080.1 | -
Phosphoserine phosphatase (L-serine) | H2O + O-Phospho-L-serine -> Phosphate + L-Serine | cytosol | 3.1.3.3 | WP_028029079.1 | -
L-serine deaminase | L-Serine -> Ammonium + Pyruvate | cytosol | 4.3.1.19 | WP_028029148.1 or WP_028030463.1 or WP_028030684.1 | -
Sarcosine oxidase | H2O + O2 + Sarcosine -> Formaldehyde + Glycine + Hydrogen peroxide | cytosol | 1.5.3.1 | WP_028029292.1 or WP_051294601.1 | -
D-serine deaminase | D-Serine -> Ammonium + Pyruvate | cytosol | 4.3.1.18 | WP_028030684.1 | -

Genes: WP_028029773.1, WP_028028778.1, WP_028028724.1, WP_028029081.1, WP_028029434.1, WP_028031091.1, WP_028029080.1, WP_028029079.1, WP_028029292.1, WP_051294601.1, WP_028030684.1, WP_028029148.1, WP_028030463.1